Protein homeostasis > ubiquitin-proteasome system > ubiquitin-fold protein conjugation > Cullin-based ubiquitylation complexes > CUL4-DDB1 E3 ubiquitin ligase complexes > substrate adaptor activities > COP1-SPA substrate adaptor subcomplex > component COP1
Triticum aestivum, MapMan bin assignment (PLAZA 5.0)

Identifier: 19.2.2.8.3.4.4.1
Parent bin: Protein homeostasis > ubiquitin-proteasome system > ubiquitin-fold protein conjugation > Cullin-based ubiquitylation complexes > CUL4-DDB1 E3 ubiquitin ligase complexes > substrate adaptor activities > COP1-SPA substrate adaptor subcomplex

Genes assigned to this bin (3):
- LOC123128534 (E3 ubiquitin-protein ligase COP1)
- LOC123138400 (E3 ubiquitin-protein ligase COP1)
- LOC123145654 (E3 ubiquitin-protein ligase COP1)
